KBase model GCF_000191585.1: Inorganic Ion Transport and Metabolism
Organism: Methanobacterium lacus
8 reactions and 15 genes.
The model file names no subsystems; reactions are grouped by the subsystem or pathway that their identifiers have in BiGG, VMH, KEGG or MetaCyc, so a group may be only a fragment of its pathway.

1. Cadmium-translocating P-type ATPase, EC 3.6.3.3, 3.6.3.46, 3.A.3.-.-
   H2O [cytosol] + ATP [cytosol] + Cd2+ [cytosol] => ADP [cytosol] + Phosphate [cytosol] + H+ [cytosol] + Cd2+ [extracellular space]
   Genes: METBO_RS00045 and METBO_RS05495 and METBO_RS06205 and METBO_RS07620

2. iron (II) transport via ABC system
   H2O [cytosol] + ATP [cytosol] + Fe2+ [extracellular space] => ADP [cytosol] + Phosphate [cytosol] + H+ [cytosol] + Fe2+ [cytosol]
   Genes: feoB

3. phosphate-transporting ATPase, EC 3.6.3.27, 3.A.1.7.-, 7.3.2.1
   H2O [cytosol] + ATP [cytosol] + Phosphate [extracellular space] <=> ADP [cytosol] + 2 Phosphate [cytosol] + H+ [cytosol]
   Genes: METBO_RS07380 and pstB and pstA and pstC and METBO_RS02430 and METBO_RS07920

4. zinc transport via ABC system, EC 3.A.1.15.-, 7.2.2.s
   H2O [cytosol] + ATP [cytosol] + Zn2+ [extracellular space] => ADP [cytosol] + Phosphate [cytosol] + Zn2+ [cytosol] + H+ [cytosol]
   Genes: METBO_RS08460

5. K(+)-importing ATPase, EC 3.6.3.10, 3.6.3.12, 7.2.2.d
   H2O [cytosol] + ATP [cytosol] + K+ [extracellular space] => ADP [cytosol] + Phosphate [cytosol] + H+ [cytosol] + K+ [cytosol]
   Genes: kdpB or kdpA or kdpC

6. ATP phosphohydrolase (ferric-ion-transporting), EC 3.6.3.30, 7.2.2.e
   H2O [cytosol] + ATP [cytosol] + fe3 [extracellular space] => ADP [cytosol] + Phosphate [cytosol] + H+ [cytosol] + fe3 [cytosol]

7. Mercury (Hg+2) ABC transporter
   H2O [cytosol] + ATP [cytosol] + Hg2+ [cytosol] => ADP [cytosol] + Phosphate [cytosol] + H+ [cytosol] + Hg2+ [extracellular space]
   Genes: METBO_RS00045 and METBO_RS05495 and METBO_RS06205 and METBO_RS07620

8. Hydrogen sulfide oxidation
   Sulfate + H+ => 2 O2 + H2S  (cytosol)

Genes: METBO_RS00045, METBO_RS05495, METBO_RS06205, METBO_RS07620, feoB, METBO_RS07380, pstB, pstA, pstC, METBO_RS02430, METBO_RS07920, METBO_RS08460, kdpB, kdpA, kdpC